UDP-N-acetyl-alpha-D-glucosamine biosynthesis in Pseudoalteromonas byunsanensis

Class: Nucleotide-sugar biosynthesis. Proteins placed by automatic annotation (unreviewed entries).

Sub-pathway: UDP-N-acetyl-alpha-D-glucosamine from N-acetyl-alpha-D-glucosamine 1-phosphate
Step 1 of 1: UDP-N-acetylglucosamine diphosphorylase (EC 2.7.7.23); glucosamine-1-phosphate N-acetyltransferase (EC 2.3.1.157). Genes: glmU (BIW53_03445, A0A1S1NA72)
  N-acetyl-alpha-D-glucosamine 1-phosphate + UTP + H(+) = UDP-N-acetyl-alpha-D-glucosamine + diphosphate [RHEA:13509]
  alpha-D-glucosamine 1-phosphate + acetyl-CoA = N-acetyl-alpha-D-glucosamine 1-phosphate + CoA + H(+) [RHEA:13725]
